Organism: Pseudidiomarina piscicola. Proteins placed by automatic annotation (unreviewed entries).

Sub-pathway: iminoaspartate from L-aspartate (oxidase route)
Step 1 of 1: L-aspartate oxidase (EC 1.4.3.16). Genes: nadB (PSI9734_00417, A0A6S6WKU6)
  L-aspartate + O2 = iminosuccinate + H2O2 [RHEA:25876]

Sub-pathway: quinolinate from L-kynurenine
Step 2 of 3: kynureninase (EC 3.7.1.3). Genes: kynU (PSI9734_01976, A0A6S6WPR1)
  3-hydroxy-L-kynurenine + H2O = 3-hydroxyanthranilate + L-alanine + H(+) [RHEA:25143]
  L-kynurenine + H2O = anthranilate + L-alanine + H(+) [RHEA:16813]

Sub-pathway: quinolinate from iminoaspartate
Step 1 of 1: quinolinate synthase (EC 2.5.1.72). Genes: nadA (PSI9734_00038, A0A6S6WT02)
  iminosuccinate + dihydroxyacetone phosphate = quinolinate + phosphate + 2 H2O + H(+) [RHEA:25888]

Sub-pathway: nicotinate D-ribonucleotide from quinolinate
Step 1 of 1: nicotinate-nucleotide diphosphorylase (carboxylating) (EC 2.4.2.19). Genes: nadC (PSI9734_01427, A0A6S6WLR9)
  nicotinate beta-D-ribonucleotide + CO2 + diphosphate = quinolinate + 5-phospho-alpha-D-ribose 1-diphosphate + 2 H(+) [RHEA:12733]

Sub-pathway: deamido-NAD(+) from nicotinate D-ribonucleotide
Step 1 of 1: nicotinate-nucleotide adenylyltransferase (EC 2.7.7.18). Genes: nadD (PSI9734_00185, A0A6S6WKC9)
  nicotinate beta-D-ribonucleotide + ATP + H(+) = deamido-NAD(+) + diphosphate [RHEA:22860]

Sub-pathway: NAD(+) from deamido-NAD(+) (L-Gln route)
Step 1 of 1: NAD(+) synthase (glutamine-hydrolyzing) (EC 6.3.5.1). Genes: nadE (PSI9734_02170, A0A6S6WVR3)
  deamido-NAD(+) + L-glutamine + ATP + H2O = L-glutamate + AMP + diphosphate + NAD(+) + H(+) [RHEA:24384]

Pathway: NAD(+) biosynthesis (cofactor biosynthesis) in Pseudidiomarina piscicola.
